A KEGG organism pathway
Organism: Monopterus albus (swamp eel) (Eukaryotes > Animals > Fishes > other Teleostei)
Projected from a reference pathway through KEGG orthologs, so not all of it need apply to this organism.

## Genes
  cdk7 (109957017): cyclin-dependent kinase 7 [K02202; EC 2.7.11.22, 2.7.11.23]
  109953977: TATA box-binding protein-like protein 2 [K03120]
  109969637: TATA-box-binding protein-like [K03120]
  tbpl2 (109972490): TATA box-binding protein-like protein 2 isoform X1 [K03120]
  gtf2a1l (109961973): transcription initiation factor TFIIA large subunit [K03122]
  gtf2a1 (109969829): transcription initiation factor TFIIA large subunit [K03122]
  gtf2a2 (109961655): transcription initiation factor TFIIA small subunit [K03123]
  gtf2b (109969266): transcription initiation factor TFIIB [K03124]
  taf1 (109959484): transcription initiation factor TFIID subunit 1-like isoform X1 [K03125; EC 2.3.1.48, 2.7.11.1]
  taf12 (109954664): transcription initiation factor TFIID subunit 12 [K03126]
  taf13 (109974142): transcription initiation factor TFIID subunit 13 [K03127]
  taf2 (109963854): LOW QUALITY PROTEIN: transcription initiation factor TFIID subunit 2 [K03128]
  109955829: transcription initiation factor TFIID subunit 4-like isoform X1 [K03129]
  taf4 (109956288): transcription initiation factor TFIID subunit 4-like [K03129]
  taf4 (109966093): transcription initiation factor TFIID subunit 4 [K03129]
  109969113: transcription initiation factor TFIID subunit 4-like [K03129]
  109972213: transcription initiation factor TFIID subunit 4-like [K03129]
  taf5 (109957834): transcription initiation factor TFIID subunit 5 [K03130]
  taf5l (109974819): TAF5-like RNA polymerase II p300/CBP-associated factor-associated factor 65 kDa subunit 5L [K03130]
  taf6l (109957226): TAF6-like RNA polymerase II p300/CBP-associated factor-associated factor 65 kDa subunit 6L [K03131]
  taf6 (109959486): transcription initiation factor TFIID subunit 6 [K03131]
  taf7 (109954712): transcription initiation factor TFIID subunit 7-like [K03132]
  taf10 (109970773): transcription initiation factor TFIID subunit 10 [K03134]
  taf11 (109966109): transcription initiation factor TFIID subunit 11 [K03135]
  gtf2e1 (109957160): transcription initiation factor TFIIE subunit alpha [K03136]
  gtf2e2 (109958410): transcription initiation factor TFIIE subunit beta [K03137]
  gtf2f2 (109964521): transcription initiation factor TFIIF subunit beta [K03139; EC 5.6.2.-]
  109968291: transcription initiation factor TFIIF subunit beta [K03139; EC 5.6.2.-]
  gtf2h1 (109973757): transcription initiation factor TFIIH subunit 1 [K03141]
  gtf2h2 (109959671): transcription initiation factor TFIIH subunit 2 [K03142]
  gtf2h3 (109961568): transcription initiation factor TFIIH subunit 3 [K03143]
  gtf2h4 (109974575): transcription initiation factor TFIIH subunit 4 [K03144]
  ccnh (109956916): cyclin H [K06634]
  mnat1 (109955076): CDK-activating kinase assembly factor MAT1 [K10842]
  ercc3 (109964453): TFIIH basal transcription factor complex helicase XPB subunit [K10843; EC 5.6.2.4]
  ercc2 (109973565): TFIIH basal transcription factor complex helicase XPD subunit isoform X1 [K10844; EC 5.6.2.3]
  gtf2h5 (109954400): TFIIH basal transcription factor complex TTD-A subunit [K10845]
  taf9 (109952318): transcription initiation factor TFIID subunit 9 [K14535]
  taf8 (109971003): transcription initiation factor TFIID subunit 8 [K14649]
  taf3 (109974545): transcription initiation factor TFIID subunit 3 [K14650]

The pathway described above: Basal transcription factors - Monopterus albus (swamp eel)
KEGG pathway malb03022
Class: Genetic Information Processing > Transcription
